AMP biosynthesis via de novo pathway in Aspergillus turcosus

Class: Purine metabolism. Proteins placed by automatic annotation (unreviewed entries).

Sub-pathway: AMP from IMP
Step 1 of 2: adenylosuccinate synthase (EC 6.3.4.4). Genes: CFD26_103621 (A0A3R7G899)
  IMP + L-aspartate + GTP = N(6)-(1,2-dicarboxyethyl)-AMP + GDP + phosphate + 2 H(+) [RHEA:15753]
Step 2 of 2: adenylosuccinate lyase (EC 4.3.2.2). Genes: ADE13 (CFD26_105861, A0A229Z1K2)
  (2S)-2-[5-amino-1-(5-phospho-beta-D-ribosyl)imidazole-4-carboxamido]succinate = 5-amino-1-(5-phospho-beta-D-ribosyl)imidazole-4-carboxamide + fumarate [RHEA:23920]
  N(6)-(1,2-dicarboxyethyl)-AMP = fumarate + AMP [RHEA:16853]
